# Protein biosynthesis > ribosome biogenesis > rRNA biosynthesis

Organism: Lotus japonicus
Source: MapMan bin assignment (PLAZA 5.0)

Protein biosynthesis > ribosome biogenesis > rRNA biosynthesis > rRNA transcription (4):
- Lj1g0013048
- Lj3g0010214
- Lj5g0005692
- Lj6g0015551

Protein biosynthesis > ribosome biogenesis > rRNA biosynthesis > post-transcriptional rRNA modification (21):
Lj6g0020967, LjContig00081g0002839, Lj3g0000702, Lj3g0023901, Lj2g0001549, Lj5g0027344, Lj5g0015116, Lj3g0011551, Lj1g0021266, Lj2g0013189, Lj3g0002735, Lj1g0019785, Lj3g0008993, Lj1g0027472, Lj3g0026518, Lj1g0027165, Lj3g0017980, Lj6g0016322, Lj4g0019980, Lj2g0020769, Lj4g0020381

Protein biosynthesis > ribosome biogenesis > rRNA biosynthesis > rRNA processing factor (APUM23) (1):
- Lj1g0014309

Protein biosynthesis > ribosome biogenesis > rRNA biosynthesis > rRNA processing factor (IRP1) (2):
- Lj2g0022595
- Lj3g0009581

Protein biosynthesis > ribosome biogenesis > rRNA biosynthesis > rRNA processing factor (RRP1) (1):
- Lj2g0020928

Protein biosynthesis > ribosome biogenesis > rRNA biosynthesis > RNA helicase (ROK1) (1):
- Lj1g0016736

Protein biosynthesis > ribosome biogenesis > rRNA biosynthesis > RNA endonuclease (FCF1) (2):
Lj3g0009308 Lj1g0009566

Protein biosynthesis > ribosome biogenesis > rRNA biosynthesis > ITS1 rRNA removal (4):
- Lj5g0000760
- Lj4g0017456
- Lj1g0009928
- Lj3g0023632

Protein biosynthesis > ribosome biogenesis > rRNA biosynthesis > ITS2 rRNA removal (4):
- Lj1g0011553
- Lj4g0015807
- Lj4g0024662
- LjContig00564g0003451

Identifier: 17.1.1
Parent bin: Protein biosynthesis > ribosome biogenesis
Child terms with annotated genes: Protein biosynthesis > ribosome biogenesis > rRNA biosynthesis > rRNA transcription (4); Protein biosynthesis > ribosome biogenesis > rRNA biosynthesis > post-transcriptional rRNA modification (21); Protein biosynthesis > ribosome biogenesis > rRNA biosynthesis > rRNA processing factor (APUM23) (1); Protein biosynthesis > ribosome biogenesis > rRNA biosynthesis > rRNA processing factor (IRP1) (2); Protein biosynthesis > ribosome biogenesis > rRNA biosynthesis > rRNA processing factor (RRP1) (1); Protein biosynthesis > ribosome biogenesis > rRNA biosynthesis > RNA helicase (ROK1) (1); Protein biosynthesis > ribosome biogenesis > rRNA biosynthesis > RNA endonuclease (FCF1) (2); Protein biosynthesis > ribosome biogenesis > rRNA biosynthesis > ITS1 rRNA removal (4); Protein biosynthesis > ribosome biogenesis > rRNA biosynthesis > ITS2 rRNA removal (4)
